# Ascorbate and aldarate metabolism - Streptomyces broussonetiae
KEGG pathway sbro00053
Organism: Streptomyces broussonetiae (Prokaryotes > Bacteria > Actinomycetota > Streptomyces)
Derived from the reference map by orthology, which does not show that the pathway is active here.
Only part of this genome's gene assignments is listed here.
Class: Metabolism > Carbohydrate metabolism

Reactions:
* D-Glucuronolactone <=> D-Glucarate. D-Glucuronolactone + NAD+ + 2 H2O <=> D-Glucarate + NADH + H+ (R02957, EC 1.2.1.3). Catalysed by aldehyde dehydrogenase (NAD+): GQF42_06015, GQF42_11265, GQF42_14605, GQF42_24630, GQF42_27110.
* 2,5-Dioxopentanoate <=> 2-Oxoglutarate. 2,5-Dioxopentanoate + NADP+ + H2O <=> 2-Oxoglutarate + NADPH + H+ (R00264, EC 1.2.1.3). Catalysed by aldehyde dehydrogenase (NAD+): GQF42_06015, GQF42_11265, GQF42_14605, GQF42_24630, GQF42_27110.
